Phosphonate and phosphinate metabolism - Spirosoma oryzicola
KEGG pathway soq00440
Organism: Spirosoma oryzicola (Prokaryotes > Bacteria > Bacteroidota > Spirosoma)
Genes are placed on KEGG's reference pathway by orthology. The organism may not use every step.
Class: Metabolism > Metabolism of other amino acids

Natural products containing carbon-phosphorous bonds, so-called C-P compounds, are derivatives of phosphonate and phosphinate with substitution of alkyl group for hydrogen of phosphorus-hydrogen bonds. C-P compounds have been found in many organisms, but only protists and bacteria, mostly Actinobacteria, have biosynthetic capacity. A common reaction in the biosynthetic pathway is C-P bond forming reaction from phosphoenolpyruvate (PEP) to phosphonopyruvate (PnPy) catalyzed by PEP phosphomutase. 2-Aminoethylphosphonate (AEP) is the most abundant C-P compound in the natural world. AEP derivatives include phosphonoprotein, phosphonoglycan, and phosphonolipid. Other known C-P compounds are bioactive substances used in medicine (antibiotics) and agriculture (herbicide) such as fosfomycin, FR-33289, rhizocticin, and bialaphos.

Reactions:
* alpha-D-Ribose 1,2-cyclic phosphate 5-phosphate => D-Ribose 1,5-bisphosphate. alpha-D-Ribose 1,2-cyclic phosphate 5-phosphate + H2O <=> D-Ribose 1,5-bisphosphate (R10205, EC 3.1.4.55). Catalysed by phosphoribosyl 1,2-cyclic phosphate phosphodiesterase: LQ777_16950.
* (2-Amino-1-hydroxyethyl)phosphonate => Glycine. (2-Amino-1-hydroxyethyl)phosphonate + Oxygen <=> Glycine + Orthophosphate (R10722, EC 1.13.11.78). Catalysed by 2-amino-1-hydroxyethylphosphonate dioxygenase (glycine-forming): LQ777_14520.
* 2-Aminoethylphosphonate => 2-Acetamidoethylphosphonate. Acetyl-CoA + 2-Aminoethylphosphonate <=> 2-Acetamidoethylphosphonate + CoA (R11479, EC 2.3.1.280). Catalysed by (aminoalkyl)phosphonate N-acetyltransferase / [protein]-L-lysine N-acetyltransferase: LQ777_20115.
